# Oxidative phosphorylation - Chlamydia muridarum Nigg
KEGG pathway cmu00190
Organism: Chlamydia muridarum Nigg (Prokaryotes > Bacteria > Chlamydiota > Chlamydia)
The steps and any description are KEGG's general ones. This genome's genes are matched to them by orthology.
Class: Metabolism > Energy metabolism

[Reactions]
- Succinate + Quinone => Fumarate + Hydroquinone. Quinone + Succinate <=> Hydroquinone + Fumarate (R02164, EC 1.3.5.1). Catalysed by succinate dehydrogenase flavoprotein subunit: sdhA (TC_0881); succinate dehydrogenase iron-sulfur subunit: sdhB (TC_0880); succinate dehydrogenase cytochrome b subunit: TC_0882.

[Other genes on the map]
- cydA (TC_0281): cytochrome D ubiquinol oxidase, subunit I [K00425; EC 7.1.1.7]
- cydB (TC_0282): cytochrome D ubiquinol oxidase, subunit II [K00426; EC 7.1.1.7]
- TC_0153: inorganic pyrophosphatase, putative [K01507; EC 3.6.1.1]
- atpA (TC_0582): ATP synthase, subunit A [K02117; EC 7.1.2.2, 7.2.2.1]
- atpB (TC_0581): V/A-type H+/Na+-transporting ATPase subunit B [K02118]
- atpD (TC_0580): V/A-type H+/Na+-transporting ATPase subunit D [K02120]
- TC_0584: V/A-type H+/Na+-transporting ATPase subunit E [K02121]
- TC_0579: V/A-type H+/Na+-transporting ATPase subunit I [K02123]
- atpK (TC_0578): V/A-type H+/Na+-transporting ATPase subunit K [K02124]
